Organism: Terrabacter aerolatus. Proteins placed by automatic annotation (unreviewed entries).

Member: cytochrome-c oxidase (EC 7.1.1.9). Genes: ctaD1 (TAE01_11400, A0A512CZA4)
  4 Fe(II)-[cytochrome c] + O2 + 8 H(+)(in) = 4 Fe(III)-[cytochrome c] + 2 H2O + 4 H(+)(out) [RHEA:11436]

Pathway: oxidative phosphorylation (energy metabolism) in Terrabacter aerolatus.
